Organism: Hymenobacter arizonensis. Proteins placed by automatic annotation (unreviewed entries).

Sub-pathway: D-fructose 6-phosphate from N-acetylneuraminate
Step 5 of 5: glucosamine-6-phosphate deaminase (EC 3.5.99.6). Genes: nagB (SAMN04515668_3829, A0A1I6ASA0)
  alpha-D-glucosamine 6-phosphate + H2O = beta-D-fructose 6-phosphate + NH4(+) [RHEA:12172]

Pathway: N-acetylneuraminate degradation (amino-sugar metabolism) in Hymenobacter arizonensis.
